# KEGG_SMALL_SUBUNIT_RIBOSOMAL_PROTEIN_S1

Organism: Populus trichocarpa
Source: PlantGSEA

small subunit ribosomal protein S1

Genes (3):
- Potri.002G063400
- Potri.005G197900
- Potri.010G150300
